One subsystem of EMBL GEMs Pseudoxanthomonas dokdonensis DSM 21858, a genome-scale metabolic model of Pseudoxanthomonas dokdonensis DSM 21858: 17 reactions and 10 genes.
The model file names no subsystems; reactions are grouped by the subsystem or pathway that their identifiers have in BiGG, VMH, KEGG or MetaCyc, so a group may be only a fragment of its pathway.

1. 3-hydroxyisobutyryl-CoA hydrolase, EC 3.1.2.4
   H2O + (S)-3-Hydroxyisobutyryl-CoA -> CoA + H+ + 3-Hydroxy-2-methylpropanoate  (cytosol)

2. 3-hydroxyisobutyrate dehydrogenase, EC 1.1.1.35
   NAD+ + 3-Hydroxy-2-methylpropanoate -> H+ + NADH + (S)-Methylmalonate semialdehyde  (cytosol)

3. Acetolactate synthase, EC 2.2.1.6
   H+ + 2 Pyruvate -> (S)-2-Acetolactate + CO2  (cytosol)

4. Ketol-acid reductoisomerase (2,3-dihydroxy-3-methylbutanoate), EC 1.1.1.86
   (R)-2,3-Dihydroxy-3-methylbutanoate + NADP+ <-> (S)-2-Acetolactate + H+ + NADPH  (cytosol)
   Genes: WP_057659558.1

5. Acyl CoA dehydrogenase  isobutyryl CoA, EC 1.3.99.2
   O2 + 2 Isobutyryl-CoA -> 2 H2O + 2 2-Methylprop-2-enoyl-CoA  (cytosol)
   Genes: WP_057657733.1

6. Dihydroxy-acid dehydratase (2,3-dihydroxy-3-methylbutanoate), EC 4.2.1.9
   (R)-2,3-Dihydroxy-3-methylbutanoate -> 3-Methyl-2-oxobutanoate + H2O  (cytosol)
   Genes: WP_057659556.1

7. 2-isopropylmalate synthase, EC 2.3.3.13
   3-Methyl-2-oxobutanoate + Acetyl-CoA + H2O -> 3-Carboxy-3-hydroxy-4-methylpentanoate + CoA + H+  (cytosol)
   Genes: WP_057659564.1

8. 2-isopropylmalate hydratase, EC 4.2.1.33
   2-Isopropylmaleate + H2O <-> 3-Carboxy-3-hydroxy-4-methylpentanoate  (cytosol)
   Genes: WP_057659566.1 and WP_057659568.1

9. Valine dehydrogenase, EC 1.4.1.23, 1.4.1.9
   H2O + NAD+ + L-Valine <-> 3-Methyl-2-oxobutanoate + H+ + NADH + Ammonium  (cytosol)
   Genes: WP_057657306.1

10. 3-isopropylmalate dehydrogenase, EC 1.1.1.85
   3-Carboxy-2-hydroxy-4-methylpentanoate + NAD+ -> 3-Carboxy-4-methyl-2-oxopentanoate + H+ + NADH  (cytosol)
   Genes: WP_057659569.1

11. 2-Oxo-4-methyl-3-carboxypentanoate decarboxylation, EC 1.1.1.85
   3-Carboxy-4-methyl-2-oxopentanoate + H+ -> 4-Methyl-2-oxopentanoate + CO2  (cytosol)
   Genes: none (spontaneous)

12. L leucine dehydrogenase, EC 1.4.1.9
   H2O + L-Leucine + NAD+ <-> 4-Methyl-2-oxopentanoate + H+ + NADH + Ammonium  (cytosol)
   Genes: WP_057657306.1

13. 3-isopropylmalate dehydratase, EC 4.2.1.33
   3-Carboxy-2-hydroxy-4-methylpentanoate <-> 2-Isopropylmaleate + H2O  (cytosol)
   Genes: WP_057659566.1 and WP_057659568.1

14. L-threonine deaminase, EC 4.3.1.19
   L-Threonine -> 2-Oxobutanoate + Ammonium  (cytosol)
   Genes: WP_057659801.1 or WP_083487864.1

15. 2-aceto-2-hydroxybutanoate synthase, EC 2.2.1.6
   2-Oxobutanoate + H+ + Pyruvate -> (S)-2-Aceto-2-hydroxybutanoate + CO2  (cytosol)

16. Ketol-acid reductoisomerase (2-Acetolactate), EC 1.1.1.86
   (S)-2-Aceto-2-hydroxybutanoate + H+ + NADPH <-> (R)-2,3-Dihydroxy-3-methylpentanoate + NADP+  (cytosol)
   Genes: WP_057659558.1

17. Dihydroxy-acid dehydratase (2,3-dihydroxy-3-methylpentanoate), EC 4.2.1.9
   (R)-2,3-Dihydroxy-3-methylpentanoate -> (S)-3-Methyl-2-oxopentanoate + H2O  (cytosol)
   Genes: WP_057659556.1

Subsystem: Valine, leucine, and isoleucine metabolism